# Phosphatidylinositol signaling system - Amaranthus tricolor (tampala)
KEGG pathway atri04070
Organism: Amaranthus tricolor (tampala) (Eukaryotes > Plants > Eudicots > Amaranth family)
The steps and any description are KEGG's general ones. This genome's genes are matched to them by orthology.
Class: Environmental Information Processing > Signal transduction

Reactions
  1D-myo-Inositol 3-phosphate => myo-Inositol. 1D-myo-Inositol 3-phosphate + H2O <=> myo-Inositol + Orthophosphate (R01187, EC 3.1.3.25). Catalysed by myo-inositol-1(or 4)-monophosphatase: 130800435; inositol-phosphate phosphatase / L-galactose 1-phosphate phosphatase: 130815298; inositol-phosphate phosphatase / L-galactose 1-phosphate phosphatase / histidinol-phosphatase: 130823150.
  myo-Inositol + CDP-diacylglycerol => 1-Phosphatidyl-D-myo-inositol. CDP-diacylglycerol + myo-Inositol <=> CMP + 1-Phosphatidyl-D-myo-inositol (R01802, EC 2.7.8.11). Catalysed by CDP-diacylglycerol--inositol 3-phosphatidyltransferase: 130798742, 130802765.
  1-Phosphatidyl-D-myo-inositol => 1,2-Diacyl-sn-glycerol + Inositol 1-phosphate. 1-Phosphatidyl-D-myo-inositol + H2O <=> Inositol 1-phosphate + 1,2-Diacyl-sn-glycerol (R03332, EC 3.1.4.11). Catalysed by phosphatidylinositol phospholipase C, delta: 130826189, 130827132, 130827133, 130827137, 130814249, 130814251, 130814252, 130803055, 130803056, 130804274.
  Inositol 1-phosphate => myo-Inositol. Inositol 1-phosphate + H2O <=> myo-Inositol + Orthophosphate (R01185, EC 3.1.3.25). Catalysed by myo-inositol-1(or 4)-monophosphatase: 130800435; inositol-phosphate phosphatase / L-galactose 1-phosphate phosphatase: 130815298; inositol-phosphate phosphatase / L-galactose 1-phosphate phosphatase / histidinol-phosphatase: 130823150.
  1,2-Diacyl-sn-glycerol => Phosphatidate. ATP + 1,2-Diacyl-sn-glycerol <=> ADP + Phosphatidate (R02240, EC 2.7.1.107). Catalysed by diacylglycerol kinase (ATP): 130805747, 130824519, 130798631, 130828186, 130814703, 130817607.
  Phosphatidate => CDP-diacylglycerol. CTP + Phosphatidate <=> Diphosphate + CDP-diacylglycerol (R01799, EC 2.7.7.41). Catalysed by phosphatidate cytidylyltransferase: 130818293, 130821327.
  1-Phosphatidyl-D-myo-inositol => 1-Phosphatidyl-1D-myo-inositol 4-phosphate. ATP + 1-Phosphatidyl-D-myo-inositol <=> ADP + 1-Phosphatidyl-1D-myo-inositol 4-phosphate (R03361, EC 2.7.1.67). Catalysed by phosphatidylinositol 4-kinase A: 130828621; phosphatidylinositol 4-kinase B: 130828408.
  1-Phosphatidyl-1D-myo-inositol 4-phosphate => 1-Phosphatidyl-D-myo-inositol 4,5-bisphosphate. ATP + 1-Phosphatidyl-1D-myo-inositol 4-phosphate <=> ADP + 1-Phosphatidyl-D-myo-inositol 4,5-bisphosphate (R03469, EC 2.7.1.68). Catalysed by 1-phosphatidylinositol-4-phosphate 5-kinase: 130818037, 130804525, 130808977, 130810216, 130810551, 130827254, 130827405, 130800652.
  1-Phosphatidyl-D-myo-inositol 4,5-bisphosphate => D-myo-Inositol 1,4,5-trisphosphate + 1,2-Diacyl-sn-glycerol. 1-Phosphatidyl-D-myo-inositol 4,5-bisphosphate + H2O <=> D-myo-Inositol 1,4,5-trisphosphate + 1,2-Diacyl-sn-glycerol (R03435, EC 3.1.4.11). Catalysed by phosphatidylinositol phospholipase C, delta: 130826189, 130827132, 130827133, 130827137, 130814249, 130814251, 130814252, 130803055, 130803056, 130804274.
  1D-myo-Inositol 1,4-bisphosphate => myo-Inositol 4-phosphate. 1D-myo-Inositol 1,3,4-trisphosphate + H2O <=> D-myo-Inositol 3,4-bisphosphate + Orthophosphate (R03427, EC 3.1.3.57). Catalysed by 3'(2'), 5'-bisphosphate nucleotidase / inositol polyphosphate 1-phosphatase: 130805113.
  myo-Inositol 4-phosphate => myo-Inositol. myo-Inositol 4-phosphate + H2O <=> myo-Inositol + Orthophosphate (R01186, EC 3.1.3.25). Catalysed by myo-inositol-1(or 4)-monophosphatase: 130800435; inositol-phosphate phosphatase / L-galactose 1-phosphate phosphatase: 130815298; inositol-phosphate phosphatase / L-galactose 1-phosphate phosphatase / histidinol-phosphatase: 130823150.
  1D-myo-Inositol 1,3,4-trisphosphate => D-myo-Inositol 3,4-bisphosphate. 1D-myo-Inositol 1,4-bisphosphate + H2O <=> myo-Inositol 4-phosphate + Orthophosphate (R03393, EC 3.1.3.57). Catalysed by 3'(2'), 5'-bisphosphate nucleotidase / inositol polyphosphate 1-phosphatase: 130805113.
  1D-myo-Inositol 1,3,4-trisphosphate => 1D-myo-Inositol 1,3,4,6-tetrakisphosphate. ATP + 1D-myo-Inositol 1,3,4-trisphosphate <=> ADP + 1D-myo-Inositol 1,3,4,6-tetrakisphosphate (R03429, EC 2.7.1.159). Catalysed by inositol-1,3,4-trisphosphate 5/6-kinase / inositol-tetrakisphosphate 1-kinase: 130806398, 130821779, 130798097, 130810515, 130826623, 130801596.
  1D-myo-Inositol 1,3,4,6-tetrakisphosphate => 1D-myo-Inositol 1,3,4,5,6-pentakisphosphate. ATP + 1D-myo-Inositol 1,3,4,6-tetrakisphosphate <=> ADP + 1D-myo-Inositol 1,3,4,5,6-pentakisphosphate (R03478, EC 2.7.1.140). Catalysed by inositol-polyphosphate multikinase: 130812653, 130801164.
  1D-myo-Inositol 1,3,4,5,6-pentakisphosphate => Phytic acid. Phytic acid + ADP <=> 1D-myo-Inositol 1,3,4,5,6-pentakisphosphate + ATP (R05202, EC 2.7.1.158). Catalysed by inositol-pentakisphosphate 2-kinase: 130797689, 130809791.
  Phytic acid => 1-Diphosinositol pentakisphosphate. ATP + Phytic acid <=> ADP + 1-Diphosinositol pentakisphosphate (R05799, EC 2.7.4.24). Catalysed by inositol-hexakisphosphate/diphosphoinositol-pentakisphosphate 1-kinase: 130801930.
  5-PP-InsP5 => 1D-myo-Inositol 1,5-bis(diphosphate) 2,3,4,6-tetrakisphosphate. ATP + 5-PP-InsP5 <=> ADP + 1D-myo-Inositol 1,5-bis(diphosphate) 2,3,4,6-tetrakisphosphate (R08964, EC 2.7.4.24). Catalysed by inositol-hexakisphosphate/diphosphoinositol-pentakisphosphate 1-kinase: 130801930.
  1D-myo-Inositol 1,3,4,5-tetrakisphosphate => 1D-myo-Inositol 1,3,4,5,6-pentakisphosphate. ATP + 1D-myo-Inositol 1,3,4,5-tetrakisphosphate <=> ADP + 1D-myo-Inositol 1,3,4,5,6-pentakisphosphate (R10953, EC 2.7.1.151). Catalysed by inositol-polyphosphate multikinase: 130812653, 130801164.
  D-myo-Inositol 1,4,5-trisphosphate => 1D-myo-Inositol 1,4,5,6-tetrakisphosphate. ATP + D-myo-Inositol 1,4,5-trisphosphate <=> ADP + 1D-myo-Inositol 1,4,5,6-tetrakisphosphate (R05800, EC 2.7.1.151). Catalysed by inositol-polyphosphate multikinase: 130812653, 130801164.
  1D-myo-Inositol 1,4,5,6-tetrakisphosphate => 1D-myo-Inositol 1,3,4,5,6-pentakisphosphate. ATP + 1D-myo-Inositol 1,4,5,6-tetrakisphosphate <=> ADP + 1D-myo-Inositol 1,3,4,5,6-pentakisphosphate (R05801, EC 2.7.1.151). Catalysed by inositol-polyphosphate multikinase: 130812653, 130801164.
  1-Phosphatidyl-1D-myo-inositol 3-phosphate => 1-Phosphatidyl-D-myo-inositol. 1-Phosphatidyl-1D-myo-inositol 3-phosphate + H2O <=> 1-Phosphatidyl-D-myo-inositol + Orthophosphate (R03363, EC 3.1.3.67). Catalysed by phosphatidylinositol-3,4,5-trisphosphate 3-phosphatase and dual-specificity protein phosphatase PTEN: 130824332, 130825141.
  1-Phosphatidyl-D-myo-inositol => 1-Phosphatidyl-1D-myo-inositol 3-phosphate. ATP + 1-Phosphatidyl-D-myo-inositol <=> ADP + 1-Phosphatidyl-1D-myo-inositol 3-phosphate (R03362, EC 2.7.1.137). Catalysed by phosphatidylinositol 3-kinase: 130807527.
  1-Phosphatidyl-1D-myo-inositol 3-phosphate => 1-Phosphatidyl-1D-myo-inositol 3,5-bisphosphate. ATP + 1-Phosphatidyl-1D-myo-inositol 3-phosphate <=> ADP + 1-Phosphatidyl-1D-myo-inositol 3,5-bisphosphate (R05802, EC 2.7.1.150). Catalysed by 1-phosphatidylinositol-3-phosphate 5-kinase: 130821102, 130808947, 130809892, 130827147, 130813809, 130815305.
  1-Phosphatidyl-1D-myo-inositol 3,5-bisphosphate => 1-Phosphatidyl-1D-myo-inositol 5-phosphate. 1-Phosphatidyl-1D-myo-inositol 3,5-bisphosphate + H2O <=> 1-Phosphatidyl-1D-myo-inositol 5-phosphate + Orthophosphate (R10928, EC 3.1.3.95). Catalysed by myotubularin-related protein 1/2: 130818170.
  Phosphatidylinositol-3,4,5-trisphosphate => 1-Phosphatidyl-D-myo-inositol 4,5-bisphosphate. Phosphatidylinositol-3,4,5-trisphosphate + H2O <=> 1-Phosphatidyl-D-myo-inositol 4,5-bisphosphate + Orthophosphate (R04513, EC 3.1.3.67). Catalysed by phosphatidylinositol-3,4,5-trisphosphate 3-phosphatase and dual-specificity protein phosphatase PTEN: 130824332, 130825141.
  1-Phosphatidyl-1D-myo-inositol 4-phosphate => 1,2-Diacyl-sn-glycerol + 1D-myo-Inositol 1,4-bisphosphate. 1-Phosphatidyl-1D-myo-inositol 4-phosphate + H2O <=> 1D-myo-Inositol 1,4-bisphosphate + 1,2-Diacyl-sn-glycerol (R10952, EC 3.1.4.11). Catalysed by phosphatidylinositol phospholipase C, delta: 130826189, 130827132, 130827133, 130827137, 130814249, 130814251, 130814252, 130803055, 130803056, 130804274.
  1-Phosphatidyl-1D-myo-inositol 4-phosphate => 1-Phosphatidyl-D-myo-inositol. 1-Phosphatidyl-1D-myo-inositol 4-phosphate + H2O <=> 1-Phosphatidyl-D-myo-inositol + Orthophosphate (R11680, EC 3.1.3.-). Catalysed by phosphatidylinositol 4-phosphatase: 130804754, 130808860.
  1-Phosphatidyl-D-myo-inositol => 1-Phosphatidyl-1D-myo-inositol 5-phosphate. ATP + 1-Phosphatidyl-D-myo-inositol <=> ADP + 1-Phosphatidyl-1D-myo-inositol 5-phosphate (R10951, EC 2.7.1.150). Catalysed by 1-phosphatidylinositol-3-phosphate 5-kinase: 130821102, 130808947, 130809892, 130827147, 130813809, 130815305.

Other genes on the map
  130805426: calmodulin-7 isoform X1 [K02183]
  130806877: calmodulin-7 [K02183]
  130809101: probable calcium-binding protein CML45 [K02183]
  130825277: calcium-binding protein CP1 [K02183]
  130826072: calmodulin [K02183]
  130799991: calmodulin-2/4 [K02183]
  130828264: calmodulin isoform X1 [K02183]
